A KEGG organism pathway
Organism: Jeongeupia wiesaeckerbachi (Prokaryotes > Bacteria > Betaproteobacteria > Jeongeupia)
Projected from a reference pathway through KEGG orthologs, so not all of it need apply to this organism.
Only part of this genome's gene assignments is listed here.

## Reaction sequence 1 (genes listed for only part of it)
(1) L-Aspartate => 4-Phospho-L-aspartate. Reaction R00480.
(2) 4-Phospho-L-aspartate => L-Aspartate 4-semialdehyde. L-Aspartate 4-semialdehyde + Orthophosphate + NADP+ <=> 4-Phospho-L-aspartate + NADPH + H+ (R02291, EC 1.2.1.11). Catalysed by aspartate-semialdehyde dehydrogenase: asd (R0382_000711).
(3) L-Aspartate 4-semialdehyde => (2S,4S)-4-Hydroxy-2,3,4,5-tetrahydrodipicolinate. L-Aspartate 4-semialdehyde + Pyruvate <=> (2S,4S)-4-Hydroxy-2,3,4,5-tetrahydrodipicolinate + H2O (R10147, EC 4.3.3.7). Catalysed by 4-hydroxy-tetrahydrodipicolinate synthase: dapA (R0382_002700).
(4) (2S,4S)-4-Hydroxy-2,3,4,5-tetrahydrodipicolinate => 2,3,4,5-Tetrahydrodipicolinate. 2,3,4,5-Tetrahydrodipicolinate + NAD+ + H2O <=> (2S,4S)-4-Hydroxy-2,3,4,5-tetrahydrodipicolinate + NADH + H+ (R04198, EC 1.17.1.8). Catalysed by 4-hydroxy-tetrahydrodipicolinate reductase: dapB (R0382_002211). Alternatively: 2,3,4,5-Tetrahydrodipicolinate + NADP+ + H2O <=> (2S,4S)-4-Hydroxy-2,3,4,5-tetrahydrodipicolinate + NADPH + H+ (R04199, EC 1.17.1.8). Catalysed by 4-hydroxy-tetrahydrodipicolinate reductase: dapB.
(5) 2,3,4,5-Tetrahydrodipicolinate => N-Succinyl-2-L-amino-6-oxoheptanedioate. Succinyl-CoA + 2,3,4,5-Tetrahydrodipicolinate + H2O <=> CoA + N-Succinyl-2-L-amino-6-oxoheptanedioate (R04365, EC 2.3.1.117). Catalysed by 2,3,4,5-tetrahydropyridine-2,6-dicarboxylate N-succinyltransferase: dapD (R0382_002941).
(6) N-Succinyl-2-L-amino-6-oxoheptanedioate <=> N-Succinyl-LL-2,6-diaminoheptanedioate. Reaction R04475.
(7) N-Succinyl-LL-2,6-diaminoheptanedioate => LL-2,6-Diaminoheptanedioate. N-Succinyl-LL-2,6-diaminoheptanedioate + H2O <=> Succinate + LL-2,6-Diaminoheptanedioate (R02734, EC 3.5.1.18). Catalysed by succinyl-diaminopimelate desuccinylase: dapE (R0382_003098).
(8) LL-2,6-Diaminoheptanedioate <=> meso-2,6-Diaminoheptanedioate (R02735, EC 5.1.1.7). Catalysed by diaminopimelate epimerase: dapF (R0382_001644).
(9) meso-2,6-Diaminoheptanedioate => L-Lysine. meso-2,6-Diaminoheptanedioate <=> L-Lysine + CO2 (R00451, EC 4.1.1.20). Catalysed by diaminopimelate decarboxylase: lysA (R0382_002388).

The pathway described above: Lysine biosynthesis - Jeongeupia wiesaeckerbachi
KEGG pathway jwk00300
Class: Metabolism > Amino acid metabolism

## Modules complete in this genome
- Lysine biosynthesis, succinyl-DAP pathway, aspartate => lysine (M00016)
